Metabolic network seed_Seed189518_1 of Leptospira interrogans serogroup Icterohaemorrhagiae serovar Lai (strain 56601): one group of reactions.

- 2,3,4,5-Tetrahydrodipicolinate:NADP+ oxidoreductase (rxn02929): NADP(+) + (S)-2,3,4,5-tetrahydrodipicolinate <=> NADPH + H(+) + (S)-2,3-dihydrodipicolinate [cytoplasm]. Genes: peg.3304
- 2'-Deoxyadenosine 5'-diphosphate:oxidized-thioredoxin 2'-oxidoreductase (rxn05231): ADP + Thioredoxin => trdox + dADP + H2O [cytoplasm]
- 2'-Deoxyguanosine 5'-diphosphate:oxidized-thioredoxin 2'-oxidoreductase (rxn05233): GDP + Thioredoxin => dGDP + trdox + H2O [cytoplasm]
- 2'-Deoxycytidine diphosphate:oxidized-thioredoxin 2'-oxidoreductase (rxn06076): CDP + Thioredoxin => dCDP + trdox + H2O [cytoplasm]
- isopentenyl-diphosphate:NAD(P)+ oxidoreductase (rxn04113): (2E)-4-hydroxy-3-methylbut-2-enyl diphosphate + NADPH + H(+) => NADP(+) + isopentenyl diphosphate + H2O [cytoplasm]. Genes: peg.2420
- isopentenyl-diphosphate:NAD+ oxidoreductase (rxn08756): NADH + (2E)-4-hydroxy-3-methylbut-2-enyl diphosphate + H(+) => NAD(+) + isopentenyl diphosphate + H2O [cytoplasm]. Genes: peg.2420
- R08210 (rxn08352): NADH + (2E)-4-hydroxy-3-methylbut-2-enyl diphosphate + H(+) => dimethylallyl diphosphate + NAD(+) + H2O [cytoplasm]. Genes: peg.2420
- dimethyallyl diphosphate:NADP+ oxidoreductase (rxn04996): (2E)-4-hydroxy-3-methylbut-2-enyl diphosphate + NADPH + H(+) => dimethylallyl diphosphate + NADP(+) + H2O [cytoplasm]. Genes: peg.2420

Group: Oxidoreductases: acting on CH or CH2 groups (EC 1.17)
